Methane metabolism - Nocardioides aquaticus
KEGG pathway naqu00680
Organism: Nocardioides aquaticus (Prokaryotes > Bacteria > Actinomycetota > Nocardioides)
Derived from the reference map by orthology, which does not show that the pathway is active here.
Class: Metabolism > Energy metabolism

Methane is metabolized principally by methanotrophs and methanogens in the global carbon cycle. Methanotrophs consume methane as the only source of carbon, while methanogens produce methane as a metabolic byproduct. Methylotrophs, which are microorganisms that can obtain energy for growth by oxidizing one-carbon compounds, such as methanol and methane, are situated between methanotrophs and methanogens. Methanogens can obtain energy for growth by converting a limited number of substrates to methane under anaerobic conditions. Three types of methanogenic pathways are known: CO2 to methane, methanol to methane, and acetate to methane. Methanogens use 2-mercaptoethanesulfonate (CoM; coenzyme M) as the terminal methyl carrier in methanogenesis and have four enzymes for CoM biosynthesis. Coenzyme B-Coenzyme M heterodisulfide reductase (Hdr), requiring for the final reaction steps of methanogenic pathway, is divided into two types: cytoplasmic HdrABC in most methanogens and membrane-bound HdrED in Methanosarcina species. In methanotrophs and methyltrophs methane is oxidized to form formaldehyde, which is at the diverging point for further oxidation to CO2 for energy source and assimilation for biosynthesis. There are three pathways that convert formaldehyde to C2 or C3 compounds: serine pathway, ribulose monophosphate pathway, and xylulose monophosphate pathway. The first two pathways are found in prokaryotes and the third is found in yeast. As a special case of methylotrophs, various amines can be used as carbon sources in trimethylamine metabolism.

Serine biosynthesis, glycerate-3P => serine (module M00020, complete in this genome)
1) 3-Phospho-D-glycerate => 3-Phosphonooxypyruvate. 3-Phospho-D-glycerate + NAD+ <=> 3-Phosphonooxypyruvate + NADH + H+ (R01513, EC 1.1.1.95). Catalysed by D-3-phosphoglycerate dehydrogenase / 2-oxoglutarate reductase: serA (ENKNEFLB_00994), yoaD (ENKNEFLB_00832).
2) 3-Phosphonooxypyruvate => O-Phospho-L-serine. O-Phospho-L-serine + 2-Oxoglutarate <=> 3-Phosphonooxypyruvate + L-Glutamate (R04173, EC 2.6.1.52). Catalysed by phosphoserine aminotransferase: serC (ENKNEFLB_04046).
3) O-Phospho-L-serine => L-Serine. O-Phospho-L-serine + H2O <=> L-Serine + Orthophosphate (R00582, EC 3.1.3.3). Catalysed by phosphoserine phosphatase: ENKNEFLB_02464.

Formaldehyde assimilation, serine pathway (module M00346, partly present)
1) Glycine => L-Serine. 5,10-Methylenetetrahydrofolate + Glycine + H2O <=> Tetrahydrofolate + L-Serine (R00945, EC 2.1.2.1). Catalysed by glycine hydroxymethyltransferase: glyA (ENKNEFLB_02910).
2) L-Serine => Hydroxypyruvate. L-Serine + Glyoxylate <=> Hydroxypyruvate + Glycine (R00588, EC 2.6.1.45). Catalysed by alanine-glyoxylate transaminase / serine-glyoxylate transaminase / serine-pyruvate transaminase: sgaA (ENKNEFLB_00245).
3) Hydroxypyruvate => D-Glycerate. Reaction R01388. No gene is listed for this step.
4) D-Glycerate => 2-Phospho-D-glycerate. Reaction R08572. No gene is listed for this step.
5) 2-Phospho-D-glycerate <=> Phosphoenolpyruvate. 2-Phospho-D-glycerate <=> Phosphoenolpyruvate + H2O (R00658, EC 4.2.1.11). Catalysed by enolase 1/2/3: eno (ENKNEFLB_03787).
6) Phosphoenolpyruvate => Oxaloacetate. Orthophosphate + Oxaloacetate <=> H2O + Phosphoenolpyruvate + CO2 (R00345, EC 4.1.1.31). Catalysed by phosphoenolpyruvate carboxylase: ppc (ENKNEFLB_04037).
7) Oxaloacetate => (S)-Malate. (S)-Malate + NAD+ <=> Oxaloacetate + NADH + H+ (R00342, EC 1.1.1.37). Catalysed by malate dehydrogenase: mdh_1 (ENKNEFLB_01183).
8) (S)-Malate => L-Malyl-CoA. Reaction R01256. No gene is listed for this step.
9) L-Malyl-CoA => Glyoxylate. L-Malyl-CoA <=> Acetyl-CoA + Glyoxylate (R00473, EC 4.1.3.24). Catalysed by malyl-CoA/(S)-citramalyl-CoA lyase: mcl (ENKNEFLB_04247).
10) Glyoxylate => Glycine. Reaction R00588 (sgaA), as in step 2 of module M00346.

F420 biosynthesis, archaea (module M00378, partly present)
1) 5-Amino-6-(1-D-ribitylamino)uracil => 5-Amino-5-(4-hydroxybenzyl)-6-(D-ribitylimino)-5,6-dihydrouracil. 5-Amino-6-(1-D-ribitylamino)uracil + L-Tyrosine + S-Adenosyl-L-methionine <=> 5-Amino-5-(4-hydroxybenzyl)-6-(D-ribitylimino)-5,6-dihydrouracil + Iminoglycine + L-Methionine + 5'-Deoxyadenosine (R12161, EC 2.5.1.147). Catalysed by FO synthase: fbiC (ENKNEFLB_01161).
2) 5-Amino-5-(4-hydroxybenzyl)-6-(D-ribitylimino)-5,6-dihydrouracil => 7,8-Didemethyl-8-hydroxy-5-deazariboflavin. 5-Amino-5-(4-hydroxybenzyl)-6-(D-ribitylimino)-5,6-dihydrouracil + S-Adenosyl-L-methionine <=> 7,8-Didemethyl-8-hydroxy-5-deazariboflavin + Ammonia + L-Methionine + 5'-Deoxyadenosine (R12162, EC 4.3.1.32). Catalysed by FO synthase: fbiC.
3) New starting compound: (2S)-2-Phospholactate => (2S)-Lactyl-2-diphospho-5'-guanosine. (2S)-2-Phospholactate + GTP <=> (2S)-Lactyl-2-diphospho-5'-guanosine + Diphosphate (R09397, EC 2.7.7.68). Catalysed by 2-phospho-L-lactate/phosphoenolpyruvate guanylyltransferase: cofC (ENKNEFLB_01346).
4) (2S)-Lactyl-2-diphospho-5'-guanosine + 7,8-Didemethyl-8-hydroxy-5-deazariboflavin => Coenzyme F420-0. 7,8-Didemethyl-8-hydroxy-5-deazariboflavin + (2S)-Lactyl-2-diphospho-5'-guanosine <=> Coenzyme F420-0 + GMP (R09398, EC 2.7.8.28). Catalysed by LPPG:FO 2-phospho-L-lactate transferase: cofD (ENKNEFLB_03314).
5) Coenzyme F420-0 => Coenzyme F420-1. Coenzyme F420-0 + GTP + L-Glutamate <=> Coenzyme F420-1 + GDP + Orthophosphate (R09399, EC 6.3.2.31). Catalysed by dehydro coenzyme F420 reductase / coenzyme F420-0:L-glutamate ligase / coenzyme F420-1:gamma-L-glutamate ligase: fbiB (ENKNEFLB_03315).
6) Coenzyme F420-1 => Coenzyme F420. Coenzyme F420-1 + GTP + L-Glutamate <=> Coenzyme F420 + GDP + Orthophosphate (R09400, EC 6.3.2.34). Catalysed by dehydro coenzyme F420 reductase / coenzyme F420-0:L-glutamate ligase / coenzyme F420-1:gamma-L-glutamate ligase: fbiB.

Formaldehyde assimilation, ribulose monophosphate pathway (module M00345, partly present)
1) D-Ribulose 5-phosphate + Formaldehyde => D-arabino-Hex-3-ulose 6-phosphate. Reaction R05338. No gene is listed for this step.
2) D-arabino-Hex-3-ulose 6-phosphate => D-Fructose 6-phosphate. Reaction R05339. No gene is listed for this step.
3) D-Fructose 6-phosphate => D-Fructose 1,6-bisphosphate. ATP + D-Fructose 6-phosphate <=> ADP + D-Fructose 1,6-bisphosphate (R00756, EC 2.7.1.11). Catalysed by ATP-dependent phosphofructokinase / diphosphate-dependent phosphofructokinase: pfp (ENKNEFLB_01540).
4) D-Fructose 1,6-bisphosphate <=> D-Glyceraldehyde 3-phosphate. D-Fructose 1,6-bisphosphate <=> Glycerone phosphate + D-Glyceraldehyde 3-phosphate (R01068, EC 4.1.2.13). Catalysed by fructose-bisphosphate aldolase, class II: fba (ENKNEFLB_00610).

Further reactions
* Acetate <=> Acetyl-CoA. ATP + Acetate + CoA <=> AMP + Diphosphate + Acetyl-CoA (R00235, EC 6.2.1.1). Catalysed by acetyl-CoA synthetase: acsA_3 (ENKNEFLB_02128), acsA_1 (ENKNEFLB_00225), acsA_2 (ENKNEFLB_00400).
* (2R)-O-Phospho-3-sulfolactate => (2R)-3-Sulfolactate. (2R)-O-Phospho-3-sulfolactate + H2O <=> (2R)-3-Sulfolactate + Orthophosphate (R05789, EC 3.1.3.71). Catalysed by 2-phosphosulfolactate phosphatase: comB (ENKNEFLB_00083), ENKNEFLB_00084.
* (2R)-3-Sulfolactate => 3-Sulfopyruvate. (2R)-3-Sulfolactate + NAD+ <=> 3-Sulfopyruvate + NADH + H+ (R07136, EC 1.1.1.37). Catalysed by malate dehydrogenase: mdh_1.
* D-Fructose 1,6-bisphosphate => D-Fructose 6-phosphate. D-Fructose 1,6-bisphosphate + H2O <=> D-Fructose 6-phosphate + Orthophosphate (R00762, EC 3.1.3.11). Catalysed by fructose-1,6-bisphosphatase II: glpX (ENKNEFLB_03713).
* L-Serine => 5,10-Methylenetetrahydromethanopterin. L-Serine + 5,6,7,8-Tetrahydromethanopterin <=> 5,10-Methylenetetrahydromethanopterin + Glycine + H2O (R09099, EC 2.1.2.1). Catalysed by glycine hydroxymethyltransferase: glyA.
* 2-Phospho-D-glycerate <=> 3-Phospho-D-glycerate (R01518, EC 5.4.2.11). Catalysed by 2,3-bisphosphoglycerate-dependent phosphoglycerate mutase: gpmA (ENKNEFLB_00905).
* Phosphoenolpyruvate => Enolpyruvoyl-2-diphospho-5'-guanosine. Phosphoenolpyruvate + GTP <=> Enolpyruvoyl-2-diphospho-5'-guanosine + Diphosphate (R12646, EC 2.7.7.105). Catalysed by 2-phospho-L-lactate/phosphoenolpyruvate guanylyltransferase: cofC.
* Enolpyruvoyl-2-diphospho-5'-guanosine + 7,8-Didemethyl-8-hydroxy-5-deazariboflavin => Dehydro coenzyme F420-0. Enolpyruvoyl-2-diphospho-5'-guanosine + 7,8-Didemethyl-8-hydroxy-5-deazariboflavin <=> GMP + Dehydro coenzyme F420-0 (R12648, EC 2.7.8.28). Catalysed by LPPG:FO 2-phospho-L-lactate transferase: cofD.
* Dehydro coenzyme F420-0 => Coenzyme F420-0. Coenzyme F420-0 + FMN <=> Dehydro coenzyme F420-0 + Reduced FMN (R12720, EC 1.3.8.17). Catalysed by dehydro coenzyme F420 reductase / coenzyme F420-0:L-glutamate ligase / coenzyme F420-1:gamma-L-glutamate ligase: fbiB.
* Formate => CO2. Formate + NAD+ <=> H+ + CO2 + NADH (R00519, EC 1.17.1.9). Catalysed by formate dehydrogenase major subunit: ENKNEFLB_01776.
* Pyruvate => Phosphoenolpyruvate. ATP + Pyruvate + H2O <=> AMP + Phosphoenolpyruvate + Orthophosphate (R00199, EC 2.7.9.2). Catalysed by pyruvate, water dikinase: ppsA (ENKNEFLB_00286).
* Formaldehyde => Formate. Formaldehyde + NAD+ + H2O <=> Formate + NADH + H+ (R00604, EC 1.2.1.46). Catalysed by glutathione-independent formaldehyde dehydrogenase: fdhA (ENKNEFLB_02619).
* Formaldehyde => Formate + Methanol. 2 Formaldehyde + H2O <=> Formate + Methanol (R00614, EC 1.2.98.1). Catalysed by formaldehyde dismutase / methanol dehydrogenase: mno (ENKNEFLB_00974).

Modules complete in this genome
* Serine biosynthesis, glycerate-3P => serine (M00020)
